Chorismate biosynthesis in Calidifontibacter indicus

Class: Metabolic intermediate biosynthesis. Proteins placed by automatic annotation (unreviewed entries).

Sub-pathway: chorismate from D-erythrose 4-phosphate and phosphoenolpyruvate
Step 1 of 7: 3-deoxy-7-phosphoheptulonate synthase (EC 2.5.1.54). Genes: DFJ65_2491 (A0A3D9UZN6)
  D-erythrose 4-phosphate + phosphoenolpyruvate + H2O = 7-phospho-2-dehydro-3-deoxy-D-arabino-heptonate + phosphate [RHEA:14717]
Step 2 of 7: 3-dehydroquinate synthase (EC 4.2.3.4). Genes: aroB (DFJ65_2001, A0A3D9UR35)
  7-phospho-2-dehydro-3-deoxy-D-arabino-heptonate = 3-dehydroquinate + phosphate [RHEA:21968]
Step 3 of 7: 3-dehydroquinate dehydratase (EC 4.2.1.10). Genes: aroQ (DFJ65_0791, A0A3D9UK44)
  3-dehydroquinate = 3-dehydroshikimate + H2O [RHEA:21096]
Step 4 of 7: shikimate dehydrogenase (NADP(+)) (EC 1.1.1.25). Genes: DFJ65_1998 (A0A3D9USJ4)
  shikimate + NADP(+) = 3-dehydroshikimate + NADPH + H(+) [RHEA:17737]
Step 5 of 7: shikimate kinase (EC 2.7.1.71). Genes: aroK (DFJ65_2000, A0A3D9UNE2)
  shikimate + ATP = 3-phosphoshikimate + ADP + H(+) [RHEA:13121]
Step 6 of 7: 3-phosphoshikimate 1-carboxyvinyltransferase (EC 2.5.1.19). Genes: aroA (DFJ65_2958, A0A3D9UTM2)
  3-phosphoshikimate + phosphoenolpyruvate = 5-O-(1-carboxyvinyl)-3-phosphoshikimate + phosphate [RHEA:21256]
Step 7 of 7: chorismate synthase (EC 4.2.3.5). Genes: aroC (DFJ65_1999, A0A3D9V1I0)
  5-O-(1-carboxyvinyl)-3-phosphoshikimate = chorismate + phosphate [RHEA:21020]
